16bestgem Saccharina latissima FEMALE, a genome-scale metabolic model of Saccharina latissima: subsystems with one or two reactions (part 4 of 12)

- ATP [cytosol] + H2O [cytosol] + 3 H+ [cytosol] ⇌ ADP [cytosol] + phosphate [cytosol] + 4 H+ [extracellular]. ATP synthase (four protons for one ATP), encoded by (S_latissima_F_contig106_525_1) or (S_latissima_F_contig1028_247_1) or (S_latissima_F_contig110_868_1) or (S_latissima_F_contig112_1005_1) or (S_latissima_F_contig1620_4223_1) or (S_latissima_F_contig1028_248_1) or (S_latissima_F_contig1308_2340_1) or (S_latissima_F_contig3146_9594_1) or (S_latissima_F_contig3385_10111_1) or (S_latissima_F_contig2822_8814_1) or (S_latissima_F_contig2822_8811_1) or (S_latissima_F_contig1060_533_1) or (S_latissima_F_contig1028_247_1 and S_latissima_F_contig3385_10111_1) or (S_latissima_F_contig1578_3968_1) or (S_latissima_F_contig2666_8318_1) or (S_latissima_F_contig198_5821_1) or (S_latissima_F_contig228_7039_1) or (S_latissima_F_contig1209_1630_1) or (S_latissima_F_contig131_2361_1) or (S_latissima_F_contig379_10774_1) or (S_latissima_F_contig41_11313_1) or (S_latissima_F_contig23_7115_1) or (S_latissima_F_contig667_14438_1) or (S_latissima_F_contig193_5620_1) or (S_latissima_F_contig1308_2333_1 and S_latissima_F_contig3146_9594_1) or (S_latissima_F_contig3_9231_1) or (S_latissima_F_contig1505_3582_1) or (S_latissima_F_contig2822_8813_1) or (S_latissima_F_contig1308_2333_1) or (S_latissima_F_contig1173_1373_1) or (S_latissima_F_contig441_11798_1) or (S_latissima_F_contig381_10830_1) or (S_latissima_F_contig2822_8812_1).
Subsystem: ATP biosynthesis

- choline + an oxidized electron carrier ⇌ betaine aldehyde + a reduced two electron carrier in the cytosol. Choline dehydrogenase, encoded by (S_latissima_F_contig718_15048_1 and S_latissima_F_contig171_4674_1) or (S_latissima_F_contig7_14777_1) or (S_latissima_F_contig528_13027_1).
- betaine aldehyde + NAD+ + H2O ⇌ 2 H+ + glycine betaine + NADH in the cytosol. p-cumic alcohol:NAD+ oxidoreductase, encoded by (S_latissima_F_contig288_8940_1 and S_latissima_F_contig1158_1272_1) or (S_latissima_F_contig288_8940_1) or (S_latissima_F_contig1158_1272_1).
Subsystem: choline degradation I

- betaine aldehyde + NAD+ + H2O ⇌ 2 H+ + glycine betaine + NADH in the cytosol. p-cumic alcohol:NAD+ oxidoreductase, encoded by (S_latissima_F_contig288_8940_1 and S_latissima_F_contig1158_1272_1) or (S_latissima_F_contig288_8940_1) or (S_latissima_F_contig1158_1272_1).
Subsystem: glycine betaine biosynthesis III (plants)

- betaine aldehyde + NAD+ + H2O ⇌ 2 H+ + glycine betaine + NADH in the cytosol. p-cumic alcohol:NAD+ oxidoreductase, encoded by (S_latissima_F_contig288_8940_1 and S_latissima_F_contig1158_1272_1) or (S_latissima_F_contig288_8940_1) or (S_latissima_F_contig1158_1272_1).
Subsystem: choline degradation IV

- choline + an oxidized electron carrier ⇌ betaine aldehyde + a reduced two electron carrier in the cytosol. Choline dehydrogenase, encoded by (S_latissima_F_contig718_15048_1 and S_latissima_F_contig171_4674_1) or (S_latissima_F_contig7_14777_1) or (S_latissima_F_contig528_13027_1).
- betaine aldehyde + NAD+ + H2O ⇌ 2 H+ + glycine betaine + NADH in the cytosol. p-cumic alcohol:NAD+ oxidoreductase, encoded by (S_latissima_F_contig288_8940_1 and S_latissima_F_contig1158_1272_1) or (S_latissima_F_contig288_8940_1) or (S_latissima_F_contig1158_1272_1).
Subsystem: glycine betaine biosynthesis I (Gram-negative bacteria)

- betaine aldehyde + NAD+ + H2O ⇌ 2 H+ + glycine betaine + NADH in the cytosol. p-cumic alcohol:NAD+ oxidoreductase, encoded by (S_latissima_F_contig288_8940_1 and S_latissima_F_contig1158_1272_1) or (S_latissima_F_contig288_8940_1) or (S_latissima_F_contig1158_1272_1).
Subsystem: glycine betaine biosynthesis II (Gram-positive bacteria)

- H2O + 5,6-dihydrouracil ⇌ H+ + 3-ureidopropanoate in the cytosol. 5,6-Dihydrouracil amidohydrolase, encoded by S_latissima_F_contig821_16068_1.
- 3-ureidopropanoate + H2O + 2 H+ → β-alanine + ammonium + CO2 in the cytosol. N-Carbamoyl-beta-alanine amidohydrolase, encoded by S_latissima_F_contig445_11836_1.
Subsystem: uracil degradation I (reductive)

- 2-oxoglutarate + L-isoleucine ⇌ L-glutamate + (3S)-3-methyl-2-oxopentanoate in the cytosol. L-Isoleucine:2-oxoglutarate aminotransferase, encoded by (S_latissima_F_contig269_8384_1) or (S_latissima_F_contig295_9095_1) or (S_latissima_F_contig379_10756_1) or (S_latissima_F_contig3660_10572_1 and S_latissima_F_contig269_8384_1).
Subsystem: L-isoleucine degradation II

- 2-oxoglutarate + L-isoleucine ⇌ L-glutamate + (3S)-3-methyl-2-oxopentanoate in the cytosol. L-Isoleucine:2-oxoglutarate aminotransferase, encoded by (S_latissima_F_contig269_8384_1) or (S_latissima_F_contig295_9095_1) or (S_latissima_F_contig379_10756_1) or (S_latissima_F_contig3660_10572_1 and S_latissima_F_contig269_8384_1).
- ATP + 2-methylbutanoate + CoA → diphosphate + AMP + (2S)-2-methylbutanoyl-CoA in the cytosol. RXN-18448, encoded by (S_latissima_F_contig522_12947_1) or (S_latissima_F_contig52_12903_1) or (S_latissima_F_contig3244_9831_1).
Subsystem: L-isoleucine biosynthesis V

- 2-oxoglutarate + L-isoleucine ⇌ L-glutamate + (3S)-3-methyl-2-oxopentanoate in the cytosol. L-Isoleucine:2-oxoglutarate aminotransferase, encoded by (S_latissima_F_contig269_8384_1) or (S_latissima_F_contig295_9095_1) or (S_latissima_F_contig379_10756_1) or (S_latissima_F_contig3660_10572_1 and S_latissima_F_contig269_8384_1).
Subsystem: PWY-8184

- L-leucine + 2-oxoglutarate ⇌ L-glutamate + 4-methyl-2-oxopentanoate in the cytosol. L-Leucine:2-oxoglutarate aminotransferase, encoded by (S_latissima_F_contig3660_10572_1 and S_latissima_F_contig269_8384_1) or (S_latissima_F_contig269_8384_1) or (S_latissima_F_contig379_10756_1) or (S_latissima_F_contig295_9095_1).
Subsystem: L-leucine degradation IV (Stickland reaction)

- L-leucine + 2-oxoglutarate ⇌ L-glutamate + 4-methyl-2-oxopentanoate in the cytosol. L-Leucine:2-oxoglutarate aminotransferase, encoded by (S_latissima_F_contig3660_10572_1 and S_latissima_F_contig269_8384_1) or (S_latissima_F_contig269_8384_1) or (S_latissima_F_contig379_10756_1) or (S_latissima_F_contig295_9095_1).
Subsystem: L-leucine degradation V (oxidative Stickland reaction)

- L-leucine + 2-oxoglutarate ⇌ L-glutamate + 4-methyl-2-oxopentanoate in the cytosol. L-Leucine:2-oxoglutarate aminotransferase, encoded by (S_latissima_F_contig3660_10572_1 and S_latissima_F_contig269_8384_1) or (S_latissima_F_contig269_8384_1) or (S_latissima_F_contig379_10756_1) or (S_latissima_F_contig295_9095_1).
Subsystem: L-leucine degradation III

- L-valine + 2-oxoglutarate ⇌ L-glutamate + 3-methyl-2-oxobutanoate in the cytosol. L-Valine:2-oxoglutarate aminotransferase, encoded by (S_latissima_F_contig3660_10572_1 and S_latissima_F_contig269_8384_1) or (S_latissima_F_contig269_8384_1) or (S_latissima_F_contig379_10756_1) or (S_latissima_F_contig295_9095_1).
Subsystem: L-valine degradation III (oxidative Stickland reaction)

- L-valine + 2-oxoglutarate ⇌ L-glutamate + 3-methyl-2-oxobutanoate in the cytosol. L-Valine:2-oxoglutarate aminotransferase, encoded by (S_latissima_F_contig3660_10572_1 and S_latissima_F_contig269_8384_1) or (S_latissima_F_contig269_8384_1) or (S_latissima_F_contig379_10756_1) or (S_latissima_F_contig295_9095_1).
Subsystem: L-valine degradation II

- L-valine + 2-oxoglutarate ⇌ L-glutamate + 3-methyl-2-oxobutanoate in the cytosol. L-Valine:2-oxoglutarate aminotransferase, encoded by (S_latissima_F_contig3660_10572_1 and S_latissima_F_contig269_8384_1) or (S_latissima_F_contig269_8384_1) or (S_latissima_F_contig379_10756_1) or (S_latissima_F_contig295_9095_1).
Subsystem: L-alanine biosynthesis I

- cis-dienelactone + H2O → 2-maleylacetate + H+ in the cytosol. 4-Carboxymethylenebut-2-en-4-olide lactonohydrolase, encoded by (S_latissima_F_contig245_7670_1) or (S_latissima_F_contig63_14112_1) or (S_latissima_F_contig394_11005_1) or (S_latissima_F_contig1529_3695_1) or (S_latissima_F_contig784_15729_1 and S_latissima_F_contig784_15728_1) or (S_latissima_F_contig245_7671_1).
Subsystem: 3-chlorocatechol degradation II (ortho)

- cis-dienelactone + H2O → 2-maleylacetate + H+ in the cytosol. 4-Carboxymethylenebut-2-en-4-olide lactonohydrolase, encoded by (S_latissima_F_contig245_7670_1) or (S_latissima_F_contig63_14112_1) or (S_latissima_F_contig394_11005_1) or (S_latissima_F_contig1529_3695_1) or (S_latissima_F_contig784_15729_1 and S_latissima_F_contig784_15728_1) or (S_latissima_F_contig245_7671_1).
Subsystem: 4-chlorocatechol degradation

- β-alanine + L-histidine + ATP → H+ + carnosine + ADP + phosphate in the cytosol. L-histidine:beta-alanine ligase (ADP-forming), encoded by (S_latissima_F_contig379_10753_1) or (S_latissima_F_contig159_4037_1) or (S_latissima_F_contig1617_4209_1 and S_latissima_F_contig159_4037_1).
Subsystem: carnosine biosynthesis

- 2 hydrogen peroxide → 2 H2O + dioxygen in the cytosol. hydrogen-peroxide:hydrogen-peroxide oxidoreductase, encoded by (S_latissima_F_contig6_13768_1 and S_latissima_F_contig131_2353_1) or (S_latissima_F_contig841_16297_1) or (S_latissima_F_contig708_14921_1) or (S_latissima_F_contig6_13768_1) or (S_latissima_F_contig189_5436_1) or (S_latissima_F_contig131_2353_1).
- 2 superoxide + 2 H+ → hydrogen peroxide + dioxygen in the cytosol. Superoxide:superoxide oxidoreductase, encoded by (S_latissima_F_contig983_17553_1) or (S_latissima_F_contig1365_2715_1) or (S_latissima_F_contig268_8350_1) or (S_latissima_F_contig234_7290_1) or (S_latissima_F_contig93_17060_1) or (S_latissima_F_contig1178_1403_1) or (S_latissima_F_contig68_14631_1) or (S_latissima_F_contig983_17553_1 and S_latissima_F_contig68_14631_1) or (S_latissima_F_contig7_14823_1).
Subsystem: superoxide radicals degradation

- 2 hydrogen peroxide → 2 H2O + dioxygen in the cytosol. hydrogen-peroxide:hydrogen-peroxide oxidoreductase, encoded by (S_latissima_F_contig6_13768_1 and S_latissima_F_contig131_2353_1) or (S_latissima_F_contig841_16297_1) or (S_latissima_F_contig708_14921_1) or (S_latissima_F_contig6_13768_1) or (S_latissima_F_contig189_5436_1) or (S_latissima_F_contig131_2353_1).
Subsystem: methanol oxidation to formaldehyde IV

- CTP + a phosphatidate + H+ → a CDP-diacylglycerol + diphosphate in the cytosol. phosphatidate cytidylyltransferase, encoded by (S_latissima_F_contig49_12397_1) or (S_latissima_F_contig1011_137_1) or (S_latissima_F_contig335_10028_1) or (S_latissima_F_contig1534_3744_1) or (S_latissima_F_contig1303_2306_1) or (S_latissima_F_contig1532_3739_1).
Subsystem: CDP-diacylglycerol biosynthesis II

- CTP + a phosphatidate + H+ → a CDP-diacylglycerol + diphosphate in the cytosol. phosphatidate cytidylyltransferase, encoded by (S_latissima_F_contig49_12397_1) or (S_latissima_F_contig1011_137_1) or (S_latissima_F_contig335_10028_1) or (S_latissima_F_contig1534_3744_1) or (S_latissima_F_contig1303_2306_1) or (S_latissima_F_contig1532_3739_1).
Subsystem: CDP-diacylglycerol biosynthesis III

- ATP + CMP ⇌ CDP + ADP in the cytosol. ATP:CMP phosphotransferase, encoded by (S_latissima_F_contig353_10340_1) or (S_latissima_F_contig440_11779_1) or (S_latissima_F_contig582_13592_1) or (S_latissima_F_contig318_9668_1) or (S_latissima_F_contig323_9804_1) or (S_latissima_F_contig440_11779_1 and S_latissima_F_contig318_9668_1) or (S_latissima_F_contig672_14524_1) or (S_latissima_F_contig3_9248_1 and S_latissima_F_contig672_14527_1 and S_latissima_F_contig3_9249_1 and S_latissima_F_contig743_15288_1 and S_latissima_F_contig540_13144_1 and S_latissima_F_contig298_9160_1 and S_latissima_F_contig743_15287_1 and S_latissima_F_contig2649_8286_1 and S_latissima_F_contig2212_6827_1 and S_latissima_F_contig1739_4784_1).
- ATP + CDP → ADP + CTP in the cytosol. ATP:nucleoside-diphosphate phosphatransferase, encoded by (S_latissima_F_contig337_10053_1) or (S_latissima_F_contig318_9668_1) or (S_latissima_F_contig832_16217_1) or (S_latissima_F_contig869_16547_1) or (S_latissima_F_contig2775_8622_1) or (S_latissima_F_contig1357_2632_1) or (S_latissima_F_contig1497_3517_1) or (S_latissima_F_contig52_12911_1) or (S_latissima_F_contig208_6280_1) or (S_latissima_F_contig440_11779_1) or (S_latissima_F_contig110_871_1) or (S_latissima_F_contig4168_11400_1) or (S_latissima_F_contig511_12778_1) or (S_latissima_F_contig337_10054_1) or (S_latissima_F_contig313_9570_1) or (S_latissima_F_contig353_10340_1) or (S_latissima_F_contig323_9804_1) or (S_latissima_F_contig440_11779_1 and S_latissima_F_contig318_9668_1) or (S_latissima_F_contig2775_8622_1 and S_latissima_F_contig1497_3517_1 and S_latissima_F_contig208_6280_1) or (S_latissima_F_contig511_12778_1 and S_latissima_F_contig313_9570_1) or (S_latissima_F_contig1497_3517_1 and S_latissima_F_contig208_6280_1).
Subsystem: CMP phosphorylation

- UDP-α-D-glucose + cellulose → cellulose + UDP in the cytosol. CELLULOSE-SYNTHASE-UDP-FORMING-RXN, encoded by (S_latissima_F_contig564_13392_1 and S_latissima_F_contig2_5943_1 and S_latissima_F_contig186_5308_1 and S_latissima_F_contig186_5309_1 and S_latissima_F_contig2_5942_1 and S_latissima_F_contig186_5310_1) or (S_latissima_F_contig2_5942_1) or (S_latissima_F_contig783_15708_1 and S_latissima_F_contig783_15710_1) or (S_latissima_F_contig186_5308_1 and S_latissima_F_contig186_5309_1 and S_latissima_F_contig186_5310_1) or (S_latissima_F_contig564_13392_1) or (S_latissima_F_contig241_7586_1) or (S_latissima_F_contig2_5943_1) or (S_latissima_F_contig186_5308_1) or (S_latissima_F_contig186_5308_1 and S_latissima_F_contig186_5310_1) or (S_latissima_F_contig186_5309_1) or (S_latissima_F_contig990_17617_1) or (S_latissima_F_contig186_5310_1).
Subsystem: cellulose biosynthesis

- H2O + choline sulfate → H+ + sulfate + choline in the cytosol. Choline sulfate sulfohydrolase, encoded by S_latissima_F_contig225_6938_1.
Subsystem: choline-O-sulfate degradation

- chorismate ⇌ prephenate in the cytosol. Chorismate pyruvatemutase, encoded by S_latissima_F_contig2674_8332_1.
Subsystem: bacilysin biosynthesis

- chorismate ⇌ prephenate in the cytosol. Chorismate pyruvatemutase, encoded by S_latissima_F_contig2674_8332_1.
Subsystem: salinosporamide A biosynthesis

- a citryl-holo [citrate lyase acyl-carrier protein] → oxaloacetate + an acetyl-holo [citrate lyase acyl-carrier protein] + H+ in the cytosol. (3S)-citryl-CoA oxaloacetate-lyase, encoded by S_latissima_F_contig429_11591_1.
Subsystem: citrate degradation

- creatine + ATP ⇌ H+ + Nω-phosphocreatine + ADP in the cytosol. ATP:creatine N-phosphotransferase, encoded by (S_latissima_F_contig405_11216_1) or (S_latissima_F_contig239_7487_1).
Subsystem: creatine-phosphate biosynthesis

- H2O + creatinine ⇌ creatine in the cytosol. Creatinine amidohydrolase, encoded by S_latissima_F_contig83_16170_1.
- sarcosine + H2O + an oxidized electron-transfer flavoprotein + H+ → glycine + formaldehyde + a reduced electron-transfer flavoprotein in the cytosol. monomethylglycine dehydrogenase, encoded by S_latissima_F_contig381_10824_1.
Subsystem: creatinine degradation I

- (3S)-2,3-epoxy-2,3-dihydrosqualene → cycloartenol in the cytosol. (S)-2,3-Epoxysqualene mutase (cyclizing, cycloartenol-forming), encoded by S_latissima_F_contig3244_9831_1.
Subsystem: PWY-8028

- (3S)-2,3-epoxy-2,3-dihydrosqualene → cycloartenol in the cytosol. (S)-2,3-Epoxysqualene mutase (cyclizing, cycloartenol-forming), encoded by S_latissima_F_contig3244_9831_1.
Subsystem: mangrove triterpenoid biosynthesis

- L-serine + L-homocysteine ⇌ L-cystathionine + H2O in the cytosol. CYSTATHIONINE-BETA-SYNTHASE-RXN, encoded by (S_latissima_F_contig1192_1512_1) or (S_latissima_F_contig61_13931_1).
- L-cystathionine + H2O → L-cysteine + 2-oxobutanoate + ammonium in the cytosol. cystathionine gamma-lyase, encoded by (S_latissima_F_contig92_16954_1) or (S_latissima_F_contig10_21_1) or (S_latissima_F_contig1162_1297_1) or (S_latissima_F_contig652_14307_1).
Subsystem: L-cysteine biosynthesis III (from L-homocysteine)

- dioxygen + L-cysteine → H+ + 3-sulfino-L-alanine in the cytosol. L-Cysteine:oxygen oxidoreductase, encoded by (S_latissima_F_contig513_12797_1) or (S_latissima_F_contig2420_7607_1).
Subsystem: L-cysteine degradation I

- cytosine + H2O + H+ → uracil + ammonium in the cytosol. Cytosine aminohydrolase, encoded by S_latissima_F_contig6_13765_1 and S_latissima_F_contig1059_496_1.
Subsystem: pyrimidine ribonucleosides salvage III

- cytosine + H2O + H+ → uracil + ammonium in the cytosol. Cytosine aminohydrolase, encoded by S_latissima_F_contig6_13765_1 and S_latissima_F_contig1059_496_1.
Subsystem: pyrimidine nucleobases salvage II

- H2O + 2'-deoxycytidine + H+ → 2'-deoxyuridine + ammonium in the cytosol. Deoxycytidine aminohydrolase, encoded by (S_latissima_F_contig452_11963_1) or (S_latissima_F_contig594_13718_1).
- a 5,10-methylenetetrahydrofolate + dUMP → dTMP + a 7,8-dihydrofolate in the cytosol. 5,10-Methylenetetrahydrofolate:dUMP C-methyltransferase, encoded by (S_latissima_F_contig576_13530_1) or (S_latissima_F_contig889_16723_1) or (S_latissima_F_contig2036_6140_1 and S_latissima_F_contig1124_1029_1) or (S_latissima_F_contig1283_2141_1) or (S_latissima_F_contig804_15918_1 and S_latissima_F_contig356_10392_1) or (S_latissima_F_contig1124_1029_1) or (S_latissima_F_contig804_15918_1) or (S_latissima_F_contig2036_6140_1) or (S_latissima_F_contig1519_3638_1).
Subsystem: pyrimidine deoxyribonucleosides salvage

- H2O + 2'-deoxycytidine + H+ → 2'-deoxyuridine + ammonium in the cytosol. Deoxycytidine aminohydrolase, encoded by (S_latissima_F_contig452_11963_1) or (S_latissima_F_contig594_13718_1).
- 2'-deoxyuridine + phosphate ⇌ 2-deoxy-α-D-ribose 1-phosphate + uracil in the cytosol. deoxyuridine:orthophosphate 2-deoxy-D-ribosyltransferase, encoded by S_latissima_F_contig558_13298_1.
Subsystem: pyrimidine deoxyribonucleosides degradation

- H+ + H2O + cytidine → uridine + ammonium in the cytosol. Cytidine aminohydrolase, encoded by (S_latissima_F_contig594_13718_1) or (S_latissima_F_contig452_11963_1).
Subsystem: pyrimidine ribonucleosides salvage II

- H+ + H2O + cytidine → uridine + ammonium in the cytosol. Cytidine aminohydrolase, encoded by (S_latissima_F_contig594_13718_1) or (S_latissima_F_contig452_11963_1).
- phosphate + uridine ⇌ α-D-ribose-1-phosphate + uracil in the cytosol. Uridine:orthophosphate ribosyltransferase, encoded by S_latissima_F_contig558_13298_1.
Subsystem: pyrimidine ribonucleosides degradation

- 8 H+ [cytosol] + dioxygen [cytosol] + 4 a reduced c-type cytochrome [extracellular] → 4 H+ [extracellular] + 2 H2O [cytosol] + 4 an oxidized c-type cytochrome [extracellular]. CYTOCHROME-C-OXIDASE-RXN, encoded by (S_latissima_F_contig663_14398_1) or (S_latissima_F_contig1456_3332_1) or (S_latissima_F_contig101_116_1) or (S_latissima_F_contig1072_616_1) or (S_latissima_F_contig1072_618_1 and S_latissima_F_contig1072_616_1) or (S_latissima_F_contig3146_9595_1) or (S_latissima_F_contig2042_6189_1) or (S_latissima_F_contig1308_2330_1) or (S_latissima_F_contig3146_9595_1 and S_latissima_F_contig1308_2330_1).
Subsystem: arsenite oxidation I (respiratory)

- 8 H+ [cytosol] + dioxygen [cytosol] + 4 a reduced c-type cytochrome [extracellular] → 4 H+ [extracellular] + 2 H2O [cytosol] + 4 an oxidized c-type cytochrome [extracellular]. CYTOCHROME-C-OXIDASE-RXN, encoded by (S_latissima_F_contig663_14398_1) or (S_latissima_F_contig1456_3332_1) or (S_latissima_F_contig101_116_1) or (S_latissima_F_contig1072_616_1) or (S_latissima_F_contig1072_618_1 and S_latissima_F_contig1072_616_1) or (S_latissima_F_contig3146_9595_1) or (S_latissima_F_contig2042_6189_1) or (S_latissima_F_contig1308_2330_1) or (S_latissima_F_contig3146_9595_1 and S_latissima_F_contig1308_2330_1).
Subsystem: arsenite to oxygen electron transfer (via azurin)

- (R)-lactate + 2 an oxidized c-type cytochrome → pyruvate + 2 a reduced c-type cytochrome + 2 H+ in the cytosol. (R)-lactate:ferricytochrome-c 2-oxidoreductase, encoded by (S_latissima_F_contig2023_6091_1) or (S_latissima_F_contig1898_5468_1) or (S_latissima_F_contig37_10612_1).
Subsystem: methylglyoxal degradation VI

- 2-deoxy-α-D-ribose 1-phosphate ⇌ 2-deoxy-D-ribose 5-phosphate in the cytosol. D-deoxyribose 1,5-phosphomutase, encoded by S_latissima_F_contig42_11440_1.
Subsystem: 2'-deoxy-alpha-D-ribose 1-phosphate degradation

- D-ribulose + ATP → H+ + ADP + D-ribulose 5-phosphate in the cytosol. D-ribulokinase, encoded by S_latissima_F_contig838_16252_1.
Subsystem: D-arabinose degradation II

- D-ribulose + ATP → H+ + ADP + D-ribulose 5-phosphate in the cytosol. D-ribulokinase, encoded by S_latissima_F_contig838_16252_1.
Subsystem: D-arabinose degradation V

- ribitol + NAD+ ⇌ D-ribulose + NADH + H+ in the cytosol. Ribitol:NAD+ 2-oxidoreductase, encoded by S_latissima_F_contig345_10208_1.
- D-ribulose + ATP → H+ + ADP + D-ribulose 5-phosphate in the cytosol. D-ribulokinase, encoded by S_latissima_F_contig838_16252_1.
Subsystem: ribitol degradation

- xylitol + NAD+ ⇌ D-xylulose + NADH + H+ in the cytosol. Xylitol:NAD+ 2-oxidoreductase (D-xylulose-forming), encoded by S_latissima_F_contig950_17250_1.
- D-xylulose + ATP → ADP + H+ + D-xylulose 5-phosphate in the cytosol. ATP:D-xylulose 5-phosphotransferase, encoded by (S_latissima_F_contig988_17589_1 and S_latissima_F_contig988_17588_1) or (S_latissima_F_contig1003_56_1) or (S_latissima_F_contig988_17588_1) or (S_latissima_F_contig988_17589_1) or (S_latissima_F_contig407_11250_1 and S_latissima_F_contig407_11251_1 and S_latissima_F_contig407_11249_1) or (S_latissima_F_contig818_16031_1) or (S_latissima_F_contig988_17589_1 and S_latissima_F_contig988_17588_1 and S_latissima_F_contig1003_56_1).
Subsystem: xylitol degradation

- ATP + dADP → ADP + dATP in the cytosol. ATP:nucleoside-diphosphate phosphatransferase, encoded by (S_latissima_F_contig511_12778_1) or (S_latissima_F_contig313_9570_1) or (S_latissima_F_contig1357_2632_1) or (S_latissima_F_contig52_12911_1) or (S_latissima_F_contig2775_8622_1) or (S_latissima_F_contig110_871_1) or (S_latissima_F_contig869_16547_1) or (S_latissima_F_contig440_11779_1 and S_latissima_F_contig318_9668_1) or (S_latissima_F_contig832_16217_1) or (S_latissima_F_contig208_6280_1) or (S_latissima_F_contig1497_3517_1 and S_latissima_F_contig208_6280_1) or (S_latissima_F_contig337_10054_1) or (S_latissima_F_contig337_10053_1) or (S_latissima_F_contig318_9668_1) or (S_latissima_F_contig440_11779_1) or (S_latissima_F_contig4168_11400_1) or (S_latissima_F_contig1497_3517_1) or (S_latissima_F_contig2775_8622_1 and S_latissima_F_contig1497_3517_1 and S_latissima_F_contig208_6280_1) or (S_latissima_F_contig353_10340_1) or (S_latissima_F_contig323_9804_1) or (S_latissima_F_contig511_12778_1 and S_latissima_F_contig313_9570_1).
- ATP + dGDP → ADP + dGTP in the cytosol. ATP:nucleoside-diphosphate phosphatransferase, encoded by (S_latissima_F_contig52_12911_1) or (S_latissima_F_contig4168_11400_1) or (S_latissima_F_contig869_16547_1) or (S_latissima_F_contig110_871_1) or (S_latissima_F_contig337_10053_1) or (S_latissima_F_contig1357_2632_1) or (S_latissima_F_contig440_11779_1) or (S_latissima_F_contig1497_3517_1) or (S_latissima_F_contig2775_8622_1) or (S_latissima_F_contig511_12778_1) or (S_latissima_F_contig208_6280_1) or (S_latissima_F_contig318_9668_1) or (S_latissima_F_contig832_16217_1) or (S_latissima_F_contig313_9570_1) or (S_latissima_F_contig337_10054_1) or (S_latissima_F_contig440_11779_1 and S_latissima_F_contig318_9668_1) or (S_latissima_F_contig2775_8622_1 and S_latissima_F_contig1497_3517_1 and S_latissima_F_contig208_6280_1) or (S_latissima_F_contig353_10340_1) or (S_latissima_F_contig323_9804_1) or (S_latissima_F_contig511_12778_1 and S_latissima_F_contig313_9570_1) or (S_latissima_F_contig1497_3517_1 and S_latissima_F_contig208_6280_1).
Subsystem: purine deoxyribonucleosides salvage

- S-adenosyl-L-methionine + (8S)-8-amino-7-oxononanoate ⇌ S-adenosyl-4-methylsulfanyl-2-oxobutanoate + (7R,8S)-diaminononanoate in the cytosol. S-Adenosyl-L-methionine:8-amino-7-oxononanoate aminotransferase, encoded by (S_latissima_F_contig793_15832_1 and S_latissima_F_contig793_15831_1) or (S_latissima_F_contig493_12461_1) or (S_latissima_F_contig490_12422_1) or (S_latissima_F_contig537_13100_1) or (S_latissima_F_contig793_15831_1) or (S_latissima_F_contig793_15832_1).
- (7R,8S)-diaminononanoate + CO2 + ATP → dethiobiotin + phosphate + ADP + 3 H+ in the cytosol. 7,8-Diaminononanoate:carbon-dioxide cyclo-ligase, encoded by (S_latissima_F_contig793_15832_1 and S_latissima_F_contig793_15831_1) or (S_latissima_F_contig490_12422_1) or (S_latissima_F_contig493_12461_1) or (S_latissima_F_contig793_15832_1) or (S_latissima_F_contig537_13100_1) or (S_latissima_F_contig793_15831_1).
Subsystem: biotin biosynthesis from 8-amino-7-oxononanoate I

- 2-dehydro-3-deoxy-D-galactonate 6-phosphate ⇌ D-glyceraldehyde 3-phosphate + pyruvate in the cytosol. 2-Dehydro-3-deoxy-D-galactonate-6-phosphate, encoded by S_latissima_F_contig1157_1265_1.
Subsystem: D-galactonate degradation

- 2-dehydro-3-deoxy-D-galactonate 6-phosphate ⇌ D-glyceraldehyde 3-phosphate + pyruvate in the cytosol. 2-Dehydro-3-deoxy-D-galactonate-6-phosphate, encoded by S_latissima_F_contig1157_1265_1.
Subsystem: L-glucose degradation

- an [eIF5A-precursor]-deoxyhypusine + dioxygen + a reduced two electron carrier → an [eIF5A]-hypusine + H2O + an oxidized electron carrier in the cytosol. deoxyhypusine dioxygenase, encoded by (S_latissima_F_contig1132_1107_1) or (S_latissima_F_contig514_12815_1) or (S_latissima_F_contig1397_2919_1).
Subsystem: hypusine biosynthesis

- (7R,8S)-diaminononanoate + CO2 + ATP → dethiobiotin + phosphate + ADP + 3 H+ in the cytosol. 7,8-Diaminononanoate:carbon-dioxide cyclo-ligase, encoded by (S_latissima_F_contig793_15832_1 and S_latissima_F_contig793_15831_1) or (S_latissima_F_contig490_12422_1) or (S_latissima_F_contig493_12461_1) or (S_latissima_F_contig793_15832_1) or (S_latissima_F_contig537_13100_1) or (S_latissima_F_contig793_15831_1).
Subsystem: biotin biosynthesis from 8-amino-7-oxononanoate II

- GDP + a reduced thioredoxin → dGDP + an oxidized thioredoxin + H2O in the cytosol. GDPREDUCT-RXN, encoded by (S_latissima_F_contig1440_3227_1) or (S_latissima_F_contig1497_3517_1 and S_latissima_F_contig208_6280_1) or (S_latissima_F_contig133_2488_1) or (S_latissima_F_contig50_12600_1) or (S_latissima_F_contig2775_8622_1) or (S_latissima_F_contig238_7452_1) or (S_latissima_F_contig208_6280_1) or (S_latissima_F_contig1497_3517_1) or (S_latissima_F_contig52_12902_1) or (S_latissima_F_contig2775_8622_1 and S_latissima_F_contig1497_3517_1 and S_latissima_F_contig208_6280_1).
- ATP + dGDP → ADP + dGTP in the cytosol. ATP:nucleoside-diphosphate phosphatransferase, encoded by (S_latissima_F_contig52_12911_1) or (S_latissima_F_contig4168_11400_1) or (S_latissima_F_contig869_16547_1) or (S_latissima_F_contig110_871_1) or (S_latissima_F_contig337_10053_1) or (S_latissima_F_contig1357_2632_1) or (S_latissima_F_contig440_11779_1) or (S_latissima_F_contig1497_3517_1) or (S_latissima_F_contig2775_8622_1) or (S_latissima_F_contig511_12778_1) or (S_latissima_F_contig208_6280_1) or (S_latissima_F_contig318_9668_1) or (S_latissima_F_contig832_16217_1) or (S_latissima_F_contig313_9570_1) or (S_latissima_F_contig337_10054_1) or (S_latissima_F_contig440_11779_1 and S_latissima_F_contig318_9668_1) or (S_latissima_F_contig2775_8622_1 and S_latissima_F_contig1497_3517_1 and S_latissima_F_contig208_6280_1) or (S_latissima_F_contig353_10340_1) or (S_latissima_F_contig323_9804_1) or (S_latissima_F_contig511_12778_1 and S_latissima_F_contig313_9570_1) or (S_latissima_F_contig1497_3517_1 and S_latissima_F_contig208_6280_1).
Subsystem: guanosine deoxyribonucleotides de novo biosynthesis I

- 2-chloro-trans-dienelactone + H2O → 2-chloromaleylacetate + H+ in the cytosol. DIENELACHYDRO-RXN, encoded by (S_latissima_F_contig63_14112_1) or (S_latissima_F_contig394_11005_1) or (S_latissima_F_contig1529_3695_1) or (S_latissima_F_contig245_7670_1) or (S_latissima_F_contig784_15729_1 and S_latissima_F_contig784_15728_1) or (S_latissima_F_contig245_7671_1).
Subsystem: 1,4-dichlorobenzene degradation

- a 7,8-dihydrofolate + NADPH + H+ → a tetrahydrofolate + NADP+ in the cytosol. 5,6,7,8-Tetrahydrofolate:NADP+ oxidoreductase, encoded by (S_latissima_F_contig2036_6140_1) or (S_latissima_F_contig804_15918_1) or (S_latissima_F_contig1124_1029_1) or (S_latissima_F_contig804_15918_1 and S_latissima_F_contig356_10392_1) or (S_latissima_F_contig2036_6140_1 and S_latissima_F_contig1124_1029_1) or (S_latissima_F_contig2205_6795_1) or (S_latissima_F_contig138_2832_1).
- (7,8-dihydropterin-6-yl)methyl diphosphate + 4-aminobenzoate → 7,8-dihydropteroate + diphosphate in the cytosol. 2-Amino-4-hydroxy-6-hydroxymethyl-7,8-dihydropteridine-, encoded by S_latissima_F_contig322_9793_1.
Subsystem: tetrahydrofolate biosynthesis

- (+)-dihydrokaempferol + NADPH + H+ → (2R,3S,4S)-leucopelargonidin + NADP+ in the cytosol. cis-3,4-leucopelargonidin:NADP+ 4-oxidoreductase, encoded by S_latissima_F_contig353_10338_1.
- (+)-taxifolin + NADPH + 2 H+ → (2R,3S,4S)-leucocyanidin + NADP+ in the cytosol. leucocyanidin:NADP+ 4-oxidoreductase, encoded by S_latissima_F_contig353_10338_1.
Subsystem: leucopelargonidin and leucocyanidin biosynthesis

- (R)-lactate + NAD+ ⇌ pyruvate + NADH + H+ in the cytosol. D-lactate dehydrogenase, encoded by (S_latissima_F_contig502_12626_1) or (S_latissima_F_contig2023_6091_1) or (S_latissima_F_contig520_12931_1) or (S_latissima_F_contig1455_3329_1) or (S_latissima_F_contig1898_5468_1).
Subsystem: vancomycin resistance I

- (R)-lactate + NAD+ ⇌ pyruvate + NADH + H+ in the cytosol. D-lactate dehydrogenase, encoded by (S_latissima_F_contig502_12626_1) or (S_latissima_F_contig2023_6091_1) or (S_latissima_F_contig520_12931_1) or (S_latissima_F_contig1455_3329_1) or (S_latissima_F_contig1898_5468_1).
Subsystem: PWY-8274

- a di-trans, poly-cis-polyprenol + NADPH + H+ → a dolichol + NADP+ in the cytosol. RXN-9971, encoded by S_latissima_F_contig207_6243_1.
- a dolichol + CTP → a dolichyl phosphate + CDP + H+ in the cytosol. CTP:dolichol O-phosphotransferase, encoded by S_latissima_F_contig324_9829_1.
Subsystem: dolichol and dolichyl phosphate biosynthesis

- H+ + L-dopa → dopamine + CO2 in the cytosol. 3-Hydroxy-L-tyrosine carboxy-lyase, encoded by (S_latissima_F_contig2188_6707_1) or (S_latissima_F_contig261_8177_1) or (S_latissima_F_contig235_7341_1) or (S_latissima_F_contig235_7340_1) or (S_latissima_F_contig235_7340_1 and S_latissima_F_contig235_7341_1) or (S_latissima_F_contig755_15394_1).
- 2 L-ascorbate + 2 H+ + dopamine + dioxygen → H2O + (R)-noradrenaline + 2 monodehydroascorbate radical in the cytosol. 3,4-Dihydroxyphenetylamine,ascorbate:oxygen oxidoreductase, encoded by (S_latissima_F_contig1050_446_1) or (S_latissima_F_contig1398_2920_1) or (S_latissima_F_contig1398_2921_1) or (S_latissima_F_contig1779_4935_1).
Subsystem: catecholamine biosynthesis

- dTDP-α-D-glucose → dTDP-4-dehydro-6-deoxy-α-D-glucopyranose + H2O in the cytosol. dTDPglucose 4,6-hydro-lyase, encoded by (S_latissima_F_contig653_14322_1 and S_latissima_F_contig594_13709_1) or (S_latissima_F_contig718_15054_1) or (S_latissima_F_contig198_5819_1) or (S_latissima_F_contig253_7941_1) or (S_latissima_F_contig594_13709_1).
- dTDP-4-dehydro-6-deoxy-α-D-glucopyranose → dTDP-4-dehydro-β-L-rhamnose in the cytosol. dTDP-4-dehydrorhamnose 3,5-epimerase, encoded by S_latissima_F_contig718_15054_1.
Subsystem: dTDP-L-daunosamine biosynthesis

- dTDP-α-D-glucose → dTDP-4-dehydro-6-deoxy-α-D-glucopyranose + H2O in the cytosol. dTDPglucose 4,6-hydro-lyase, encoded by (S_latissima_F_contig653_14322_1 and S_latissima_F_contig594_13709_1) or (S_latissima_F_contig718_15054_1) or (S_latissima_F_contig198_5819_1) or (S_latissima_F_contig253_7941_1) or (S_latissima_F_contig594_13709_1).
- dTDP-4-dehydro-6-deoxy-α-D-glucopyranose → dTDP-4-dehydro-β-L-rhamnose in the cytosol. dTDP-4-dehydrorhamnose 3,5-epimerase, encoded by S_latissima_F_contig718_15054_1.
Subsystem: dTDP-4-O-demethyl-beta-L-noviose biosynthesis

- dTDP-α-D-glucose → dTDP-4-dehydro-6-deoxy-α-D-glucopyranose + H2O in the cytosol. dTDPglucose 4,6-hydro-lyase, encoded by (S_latissima_F_contig653_14322_1 and S_latissima_F_contig594_13709_1) or (S_latissima_F_contig718_15054_1) or (S_latissima_F_contig198_5819_1) or (S_latissima_F_contig253_7941_1) or (S_latissima_F_contig594_13709_1).
Subsystem: dTDP-L-olivose biosynthesis

- dTDP-α-D-glucose → dTDP-4-dehydro-6-deoxy-α-D-glucopyranose + H2O in the cytosol. dTDPglucose 4,6-hydro-lyase, encoded by (S_latissima_F_contig653_14322_1 and S_latissima_F_contig594_13709_1) or (S_latissima_F_contig718_15054_1) or (S_latissima_F_contig198_5819_1) or (S_latissima_F_contig253_7941_1) or (S_latissima_F_contig594_13709_1).
Subsystem: dTDP-D-beta-fucofuranose biosynthesis

- dTDP-α-D-glucose → dTDP-4-dehydro-6-deoxy-α-D-glucopyranose + H2O in the cytosol. dTDPglucose 4,6-hydro-lyase, encoded by (S_latissima_F_contig653_14322_1 and S_latissima_F_contig594_13709_1) or (S_latissima_F_contig718_15054_1) or (S_latissima_F_contig198_5819_1) or (S_latissima_F_contig253_7941_1) or (S_latissima_F_contig594_13709_1).
Subsystem: dTDP-D-ravidosamine and dTDP-4-acetyl-D-ravidosamine biosynthesis

- dTDP-α-D-glucose → dTDP-4-dehydro-6-deoxy-α-D-glucopyranose + H2O in the cytosol. dTDPglucose 4,6-hydro-lyase, encoded by (S_latissima_F_contig653_14322_1 and S_latissima_F_contig594_13709_1) or (S_latissima_F_contig718_15054_1) or (S_latissima_F_contig198_5819_1) or (S_latissima_F_contig253_7941_1) or (S_latissima_F_contig594_13709_1).
Subsystem: dTDP-3-acetamido-3,6-dideoxy-alpha-D-glucose biosynthesis

- dTDP-α-D-glucose → dTDP-4-dehydro-6-deoxy-α-D-glucopyranose + H2O in the cytosol. dTDPglucose 4,6-hydro-lyase, encoded by (S_latissima_F_contig653_14322_1 and S_latissima_F_contig594_13709_1) or (S_latissima_F_contig718_15054_1) or (S_latissima_F_contig198_5819_1) or (S_latissima_F_contig253_7941_1) or (S_latissima_F_contig594_13709_1).
Subsystem: dTDP-3-acetamido-alpha-D-fucose biosynthesis

- dTDP-α-D-glucose → dTDP-4-dehydro-6-deoxy-α-D-glucopyranose + H2O in the cytosol. dTDPglucose 4,6-hydro-lyase, encoded by (S_latissima_F_contig653_14322_1 and S_latissima_F_contig594_13709_1) or (S_latissima_F_contig718_15054_1) or (S_latissima_F_contig198_5819_1) or (S_latissima_F_contig253_7941_1) or (S_latissima_F_contig594_13709_1).
Subsystem: dTDP-N-acetylthomosamine biosynthesis

- dTDP-α-D-glucose → dTDP-4-dehydro-6-deoxy-α-D-glucopyranose + H2O in the cytosol. dTDPglucose 4,6-hydro-lyase, encoded by (S_latissima_F_contig653_14322_1 and S_latissima_F_contig594_13709_1) or (S_latissima_F_contig718_15054_1) or (S_latissima_F_contig198_5819_1) or (S_latissima_F_contig253_7941_1) or (S_latissima_F_contig594_13709_1).
Subsystem: dTDP-D-desosamine biosynthesis

- dTDP-α-D-glucose → dTDP-4-dehydro-6-deoxy-α-D-glucopyranose + H2O in the cytosol. dTDPglucose 4,6-hydro-lyase, encoded by (S_latissima_F_contig653_14322_1 and S_latissima_F_contig594_13709_1) or (S_latissima_F_contig718_15054_1) or (S_latissima_F_contig198_5819_1) or (S_latissima_F_contig253_7941_1) or (S_latissima_F_contig594_13709_1).
Subsystem: dTDP-D-olivose, dTDP-D-oliose and dTDP-D-mycarose biosynthesis

- dTDP-α-D-glucose → dTDP-4-dehydro-6-deoxy-α-D-glucopyranose + H2O in the cytosol. dTDPglucose 4,6-hydro-lyase, encoded by (S_latissima_F_contig653_14322_1 and S_latissima_F_contig594_13709_1) or (S_latissima_F_contig718_15054_1) or (S_latissima_F_contig198_5819_1) or (S_latissima_F_contig253_7941_1) or (S_latissima_F_contig594_13709_1).
Subsystem: dTDP-L-megosamine biosynthesis

- dTDP-α-D-glucose → dTDP-4-dehydro-6-deoxy-α-D-glucopyranose + H2O in the cytosol. dTDPglucose 4,6-hydro-lyase, encoded by (S_latissima_F_contig653_14322_1 and S_latissima_F_contig594_13709_1) or (S_latissima_F_contig718_15054_1) or (S_latissima_F_contig198_5819_1) or (S_latissima_F_contig253_7941_1) or (S_latissima_F_contig594_13709_1).
Subsystem: dTDP-6-deoxy-alpha-D-allose biosynthesis

- dTDP-α-D-glucose → dTDP-4-dehydro-6-deoxy-α-D-glucopyranose + H2O in the cytosol. dTDPglucose 4,6-hydro-lyase, encoded by (S_latissima_F_contig653_14322_1 and S_latissima_F_contig594_13709_1) or (S_latissima_F_contig718_15054_1) or (S_latissima_F_contig198_5819_1) or (S_latissima_F_contig253_7941_1) or (S_latissima_F_contig594_13709_1).
Subsystem: dTDP-D-forosamine biosynthesis

- dTDP-α-D-glucose → dTDP-4-dehydro-6-deoxy-α-D-glucopyranose + H2O in the cytosol. dTDPglucose 4,6-hydro-lyase, encoded by (S_latissima_F_contig653_14322_1 and S_latissima_F_contig594_13709_1) or (S_latissima_F_contig718_15054_1) or (S_latissima_F_contig198_5819_1) or (S_latissima_F_contig253_7941_1) or (S_latissima_F_contig594_13709_1).
Subsystem: dTDP-alpha-D-mycaminose biosynthesis

- dTDP-α-D-glucose → dTDP-4-dehydro-6-deoxy-α-D-glucopyranose + H2O in the cytosol. dTDPglucose 4,6-hydro-lyase, encoded by (S_latissima_F_contig653_14322_1 and S_latissima_F_contig594_13709_1) or (S_latissima_F_contig718_15054_1) or (S_latissima_F_contig198_5819_1) or (S_latissima_F_contig253_7941_1) or (S_latissima_F_contig594_13709_1).
Subsystem: dTDP-beta-L-digitoxose biosynthesis

- dTDP-α-D-glucose → dTDP-4-dehydro-6-deoxy-α-D-glucopyranose + H2O in the cytosol. dTDPglucose 4,6-hydro-lyase, encoded by (S_latissima_F_contig653_14322_1 and S_latissima_F_contig594_13709_1) or (S_latissima_F_contig718_15054_1) or (S_latissima_F_contig198_5819_1) or (S_latissima_F_contig253_7941_1) or (S_latissima_F_contig594_13709_1).
Subsystem: dTDP-L-mycarose biosynthesis

- dTDP-α-D-glucose → dTDP-4-dehydro-6-deoxy-α-D-glucopyranose + H2O in the cytosol. dTDPglucose 4,6-hydro-lyase, encoded by (S_latissima_F_contig653_14322_1 and S_latissima_F_contig594_13709_1) or (S_latissima_F_contig718_15054_1) or (S_latissima_F_contig198_5819_1) or (S_latissima_F_contig253_7941_1) or (S_latissima_F_contig594_13709_1).
Subsystem: dTDP-beta-L-4-epi-vancosamine biosynthesis